# Vesicle trafficking

Organism: Chondrus crispus
Source: MapMan bin assignment (Mercator4 X4, Ensembl Plants 39)

Vesicle trafficking > clathrin coated vesicle (CCV) machinery (10):
- CHC_T00000199001 (hypothetical protein)
- CHC_T00008129001 (hypothetical protein)
- CHC_T00008543001 (Clathrin heavy chain)
- CHC_T00008798001 (AP-1 complex subunit mu)
- CHC_T00009316001 (AP-1 complex subunit gamma)
- CHC_T00009384001 (Clathrin heavy chain)
- CHC_T00009476001 (AP-3 complex subunit mu)
- CHC_T00009541001 (AP-3 complex subunit sigma)
- CHC_T00010080001 (AP-3 complex subunit beta-1)
- CHC_T00010217001 (Beta-adaptin-like protein)

Vesicle trafficking > Coat protein I (COPI) coatomer machinery (18):
CHC_T00000285001, CHC_T00000551001, CHC_T00002540001, CHC_T00003146001, CHC_T00003371001, CHC_T00003720001, CHC_T00005572001, CHC_T00008067001, CHC_T00008290001, CHC_T00008499001, CHC_T00008629001, CHC_T00008717001, CHC_T00008825001, CHC_T00008923001, CHC_T00009109001, CHC_T00009413001, CHC_T00009496001, CHC_T00009553001

Vesicle trafficking > Coat protein II (COPII) coatomer machinery (7):
- CHC_T00009145001 (Protein transport protein Sec24-like)
- CHC_T00004403001 (hypothetical protein)
- CHC_T00004705001 (hypothetical protein)
- CHC_T00009231001 (vesicle coat complex COPII, subunit Sec23)
- CHC_T00007391001 (hypothetical protein)
- CHC_T00008667001 (Protein transport protein Sec24-like)
- CHC_T00009285001 (small GTP-binding protein Sar1)

Vesicle trafficking > endomembrane trafficking (11):
- CHC_T00008459001 (Vacuolar protein sorting 4b)
- CHC_T00001358001 (hypothetical protein)
- CHC_T00003668001 (hypothetical protein)
- CHC_T00003463001 (hypothetical protein)
- CHC_T00005853001 (hypothetical protein)
- CHC_T00000890001 (hypothetical protein)
- CHC_T00006748001 (hypothetical protein)
- CHC_T00004360001 (hypothetical protein)
- CHC_T00003909001 (hypothetical protein)
- CHC_T00008843001 (vacuolar sorting protein SNF8)
- CHC_T00004276001 (hypothetical protein)

Vesicle trafficking > target membrane tethering (18):
CHC_T00000528001, CHC_T00001511001, CHC_T00001938001, CHC_T00002404001, CHC_T00002429001, CHC_T00002619001, CHC_T00003129001, CHC_T00003511001, CHC_T00003522001, CHC_T00003958001, CHC_T00004334001, CHC_T00005185001, CHC_T00006749001, CHC_T00007329001, CHC_T00007867001, CHC_T00008483001, CHC_T00008895001, CHC_T00010049001

Vesicle trafficking > SNARE target membrane recognition and fusion complexes (12):
CHC_T00009462001, CHC_T00009456001, CHC_T00010269001, CHC_T00005391001, CHC_T00010136001, CHC_T00003771001, CHC_T00009015001, CHC_T00008524001, CHC_T00008777001, CHC_T00009424001, CHC_T00002527001, CHC_T00005369001

Vesicle trafficking > regulation of membrane tethering and fusion (10):
CHC_T00002397001 CHC_T00006421001 CHC_T00007273001 CHC_T00008465001 CHC_T00009036001 CHC_T00009072001 CHC_T00009081001 CHC_T00009150001 CHC_T00009363001 CHC_T00009482001

Identifier: 22
Child terms with annotated genes: Vesicle trafficking > clathrin coated vesicle (CCV) machinery (10); Vesicle trafficking > Coat protein I (COPI) coatomer machinery (18); Vesicle trafficking > Coat protein II (COPII) coatomer machinery (7); Vesicle trafficking > endomembrane trafficking (11); Vesicle trafficking > target membrane tethering (18); Vesicle trafficking > SNARE target membrane recognition and fusion complexes (12); Vesicle trafficking > regulation of membrane tethering and fusion (10)
